Pathway: Amino sugar and nucleotide sugar metabolism - Desulfofundulus kuznetsovii
KEGG pathway dku00520
Organism: Desulfofundulus kuznetsovii (Prokaryotes > Bacteria > Clostridia > Desulfofundulus)
The steps and any description are KEGG's general ones. This genome's genes are matched to them by orthology.
Class: Metabolism > Glycan biosynthesis and metabolism

UDP-MurNAc biosynthesis, Fru-6P => UDP-MurNAc (module M00995, complete in this genome):
1. D-Fructose 6-phosphate => D-Glucosamine 6-phosphate. L-Glutamine + D-Fructose 6-phosphate <=> L-Glutamate + D-Glucosamine 6-phosphate (R00768, EC 2.6.1.16). Catalysed by glutamine---fructose-6-phosphate transaminase (isomerizing): Desku_2879.
2. D-Glucosamine 6-phosphate <=> alpha-D-Glucosamine 1-phosphate. alpha-D-Glucosamine 1-phosphate <=> D-Glucosamine 6-phosphate (R02060, EC 5.4.2.10). Catalysed by phosphoglucosamine mutase: Desku_2880.
3. alpha-D-Glucosamine 1-phosphate => N-Acetyl-alpha-D-glucosamine 1-phosphate. Acetyl-CoA + alpha-D-Glucosamine 1-phosphate <=> CoA + N-Acetyl-alpha-D-glucosamine 1-phosphate (R05332, EC 2.3.1.157). Catalysed by bifunctional UDP-N-acetylglucosamine pyrophosphorylase / glucosamine-1-phosphate N-acetyltransferase: Desku_0158.
4. N-Acetyl-alpha-D-glucosamine 1-phosphate => UDP-N-acetyl-alpha-D-glucosamine. UTP + N-Acetyl-alpha-D-glucosamine 1-phosphate <=> Diphosphate + UDP-N-acetyl-alpha-D-glucosamine (R00416, EC 2.7.7.23). Catalysed by bifunctional UDP-N-acetylglucosamine pyrophosphorylase / glucosamine-1-phosphate N-acetyltransferase: Desku_0158.
5. UDP-N-acetyl-alpha-D-glucosamine => UDP-N-acetyl-3-(1-carboxyvinyl)-D-glucosamine. Phosphoenolpyruvate + UDP-N-acetyl-alpha-D-glucosamine <=> UDP-N-acetyl-3-(1-carboxyvinyl)-D-glucosamine + Orthophosphate (R00660, EC 2.5.1.7). Catalysed by UDP-N-acetylglucosamine 1-carboxyvinyltransferase: Desku_1158, Desku_3496.
6. UDP-N-acetyl-3-(1-carboxyvinyl)-D-glucosamine => UDP-N-acetylmuramate. UDP-N-acetylmuramate + NAD+ <=> UDP-N-acetyl-3-(1-carboxyvinyl)-D-glucosamine + NADH + H+ (R03191, EC 1.3.1.98). Catalysed by UDP-N-acetylmuramate dehydrogenase: Desku_1157. Alternatively: UDP-N-acetylmuramate + NADP+ <=> UDP-N-acetyl-3-(1-carboxyvinyl)-D-glucosamine + NADPH + H+ (R03192, EC 1.3.1.98). Catalysed by UDP-N-acetylmuramate dehydrogenase: Desku_1157.

GDP-Man biosynthesis, Fru-6P => GDP-Man (module M01000, complete in this genome):
1. D-Fructose 6-phosphate <=> D-Mannose 6-phosphate. D-Mannose 6-phosphate <=> D-Fructose 6-phosphate (R00772, EC 5.3.1.8). Catalysed by glucose/mannose-6-phosphate isomerase: Desku_3301.
2. D-Mannose 6-phosphate <=> D-Mannose 1-phosphate (R01818, EC 5.4.2.8). Catalysed by mannose-1-phosphate guanylyltransferase / phosphomannomutase: Desku_1669.
3. D-Mannose 1-phosphate <=> GDP-mannose. GTP + D-Mannose 1-phosphate <=> Diphosphate + GDP-mannose (R00885, EC 2.7.7.13). Catalysed by mannose-1-phosphate guanylyltransferase: Desku_1720; mannose-1-phosphate guanylyltransferase / phosphomannomutase: Desku_1669.

UDP-GlcA/GalA biosynthesis, UDP-Glc => UDP-GlcA => UDP-GalA (module M00999, complete in this genome):
1. UDP-glucose => UDP-glucuronate. UDP-glucose + H2O + 2 NAD+ <=> UDP-glucuronate + 2 NADH + 2 H+ (R00286, EC 1.1.1.22). Catalysed by UDPglucose 6-dehydrogenase: Desku_1749.
2. UDP-glucuronate <=> UDP-D-galacturonate (R01385, EC 5.1.3.6). Catalysed by UDP-glucuronate 4-epimerase: Desku_1748.

UDP-Glc biosynthesis, Glc => UDP-Glc (module M00549, partly present):
1. alpha-D-Glucose => alpha-D-Glucose 6-phosphate. ATP + alpha-D-Glucose <=> ADP + alpha-D-Glucose 6-phosphate (R01786, EC 2.7.1.2). Catalysed by glucokinase: Desku_3303.
2. alpha-D-Glucose 6-phosphate <=> D-Glucose 1-phosphate. Reaction R00959. No gene is listed for this step.
3. D-Glucose 1-phosphate <=> UDP-glucose. UTP + D-Glucose 1-phosphate <=> Diphosphate + UDP-glucose (R00289, EC 2.7.7.9). Catalysed by UTP--glucose-1-phosphate uridylyltransferase: Desku_3368.

Further reactions:
alpha-D-Galactose 1-phosphate <=> UDP-alpha-D-galactose. UDP-glucose + alpha-D-Galactose 1-phosphate <=> D-Glucose 1-phosphate + UDP-alpha-D-galactose (R00955, EC 2.7.7.12). Catalysed by UDPglucose--hexose-1-phosphate uridylyltransferase: Desku_1221.
UDP-glucose <=> UDP-alpha-D-galactose (R00291, EC 5.1.3.2). Catalysed by UDP-glucose 4-epimerase: Desku_3367.
UDP-N-acetyl-alpha-D-glucosamine <=> UDP-N-acetyl-D-mannosamine (R00420, EC 5.1.3.14). Catalysed by UDP-N-acetylglucosamine 2-epimerase (non-hydrolysing): Desku_3431.
alpha-D-Glucose 6-phosphate <=> beta-D-Fructose 6-phosphate (R02740, EC 5.3.1.9). Catalysed by glucose/mannose-6-phosphate isomerase: Desku_3301.
alpha-D-Glucose 6-phosphate <=> D-Fructose 6-phosphate (R13199, EC 5.3.1.9). Catalysed by glucose/mannose-6-phosphate isomerase: Desku_3301.
D-Glucose 1-phosphate => dTDP-glucose. dTTP + D-Glucose 1-phosphate <=> Diphosphate + dTDP-glucose (R02328, EC 2.7.7.24). Catalysed by glucose-1-phosphate thymidylyltransferase: Desku_0716.

Modules complete in this genome:
UDP-GlcNAc biosynthesis, prokaryotes, Fru-6P => UDP-GlcNAc (M00909)
UDP-MurNAc biosynthesis, Fru-6P => UDP-MurNAc (M00995)
UDP-GlcA/GalA biosynthesis, UDP-Glc => UDP-GlcA => UDP-GalA (M00999)
GDP-Man biosynthesis, Fru-6P => GDP-Man (M01000)
